# Cell cycle organisation > mitosis and meiosis > meiotic recombination > meiotic crossover > RTR Holliday junction dissolution complex > helicase component RecQ4A

Organism: Cardamine hirsuta
Source: MapMan bin assignment (PLAZA 5.0)

Genes assigned to this bin (2):
- CARHR051950
- CARHR011150

Identifier: 13.3.5.5.3.1
Parent bin: Cell cycle organisation > mitosis and meiosis > meiotic recombination > meiotic crossover > RTR Holliday junction dissolution complex
